# Cell wall organisation > lignin

Organism: Acer truncatum
Source: MapMan bin assignment (PLAZA 5.0)

Cell wall organisation > lignin > monolignol biosynthesis (27):
Atru.chr7.1530, Atru.chr7.1529, Atru.chr10.2408, Atru.chr1.3160, Atru.chr3.761, Atru.chr8.945, Atru.chr5.2652, Atru.chr12.2099, Atru.chr7.1535, Atru.chr3.246, Atru.chr5.2537, Atru.chr4.1565, Atru.chr12.2454, Atru.chr5.3133, Atru.chr5.3132, Atru.chr7.2546, Atru.chr5.2567, Atru.chr13.1005, Atru.chr5.2542, Atru.chr1.1311, Atru.chr12.2315, Atru.chr10.2409, Atru.chr1.474_Atru.chr1.475, Atru.chr7.1534, Atru.chr3.247,
Atru.chr7.616, Atru.chr5.2538

Cell wall organisation > lignin > monolignol conjugation and polymerization (8):
Atru.chr1.2545, Atru.chr12.247, Atru.chr13.404, Atru.chr3.3775, Atru.chr3.4068, Atru.chr8.2000, Atru.chr8.2001, Atru.chr8.2002

Cell wall organisation > lignin > monolignol glycosylation and deglycosylation (3):
Atru.chr10.2167_Atru.chr10.2168_Atru.chr10.2169, Atru.chr10.2170, Atru.chr3.518

Identifier: 21.6
Parent bin: Cell wall organisation
Child terms with annotated genes: Cell wall organisation > lignin > monolignol biosynthesis (27); Cell wall organisation > lignin > monolignol conjugation and polymerization (8); Cell wall organisation > lignin > monolignol glycosylation and deglycosylation (3)
